Organism: Amborella trichopoda
Source: MapMan bin assignment (PLAZA 5.0)

Genes assigned to this bin (1):
- ATR0757G014

MapMan bin: Solute transport > carrier-mediated transport > MFS superfamily > DHA-1 family > phosphate transporter (PHT5)
Identifier: 24.2.2.2.3
Parent bin: Solute transport > carrier-mediated transport > MFS superfamily > DHA-1 family
